D-tagatose 6-phosphate degradation in Intestinibaculum porci

Class: Carbohydrate metabolism. Proteins placed by automatic annotation (unreviewed entries).

Sub-pathway: D-glyceraldehyde 3-phosphate and glycerone phosphate from D-tagatose 6-phosphate
Step 1 of 2: tagatose-6-phosphate kinase (EC 2.7.1.144). Genes: fruK (SG0102_11080, A0A3G9JTG3)
  D-tagatofuranose 6-phosphate + ATP = D-tagatofuranose 1,6-bisphosphate + ADP + H(+) [RHEA:12420]
